Aminoacyl-tRNA synthetases in Actinacidiphila bryophytorum DS3

Genome GCF_024927965.1 (Actinomycetota); 21 of 26 orthologous groups present.

- AlaS, Alanyl-tRNA synthetase (COG0013; EC 6.1.1.7): NYE86_RS12315 (WP_259438823.1, 889 aa)
  tRNA(Ala) + L-alanine + ATP = L-alanyl-tRNA(Ala) + AMP + diphosphate
- ArgS, Arginyl-tRNA synthetase (COG0018; EC 6.1.1.19): NYE86_RS27950 (WP_259441376.1, 328 aa), NYE86_RS32345 (WP_259443081.1, 598 aa)
  tRNA(Arg) + L-arginine + ATP = L-arginyl-tRNA(Arg) + AMP + diphosphate
- AspS, Aspartyl-tRNA synthetase (COG0173; EC 6.1.1.12): NYE86_RS00605 (WP_259436964.1, 584 aa)
  tRNA(Asp) + L-aspartate + ATP = L-aspartyl-tRNA(Asp) + AMP + diphosphate
- CysS, Cysteinyl-tRNA synthetase (COG0215; EC 6.1.1.16): NYE86_RS11345 (WP_259438669.1, 409 aa), NYE86_RS33115 (WP_259442174.1, 463 aa)
  tRNA(Cys) + L-cysteine + ATP = L-cysteinyl-tRNA(Cys) + AMP + diphosphate
- GatA, Asp-tRNAAsn/Glu-tRNAGln amidotransferase A subunit or related amidase (COG0154; EC 6.3.5.7): NYE86_RS11610 (WP_259438713.1, 544 aa), NYE86_RS27310 (WP_259441280.1, 497 aa)
  L-glutamyl-tRNA(Gln) + L-glutamine + ATP + H2O = L-glutaminyl-tRNA(Gln) + L-glutamate + ADP + phosphate + H(+)
- GatB, Asp-tRNAAsn/Glu-tRNAGln amidotransferase B subunit (COG0064): NYE86_RS27300 (WP_259441278.1, 502 aa)
- GatC, Asp-tRNAAsn/Glu-tRNAGln amidotransferase C subunit (COG0721): NYE86_RS27315 (WP_205043478.1, 98 aa)
- GRS1, Glycyl-tRNA synthetase (COG0423; EC 6.1.1.14): NYE86_RS07250 (WP_259438018.1, 460 aa)
  tRNA(Gly) + glycine + ATP = glycyl-tRNA(Gly) + AMP + diphosphate
- HisS, Histidyl-tRNA synthetase (COG0124; EC 6.1.1.21): NYE86_RS12280 (WP_259438817.1, 420 aa)
  tRNA(His) + L-histidine + ATP = L-histidyl-tRNA(His) + AMP + diphosphate + H(+)
- IleS, Isoleucyl-tRNA synthetase (COG0060; EC 6.1.1.5): NYE86_RS09520 (WP_259438385.1, 1049 aa)
  tRNA(Ile) + L-isoleucine + ATP = L-isoleucyl-tRNA(Ile) + AMP + diphosphate
- LeuS, Leucyl-tRNA synthetase (COG0495; EC 6.1.1.4): NYE86_RS06945 (WP_259437973.1, 961 aa)
  tRNA(Leu) + L-leucine + ATP = L-leucyl-tRNA(Leu) + AMP + diphosphate
- LysS, Lysyl-tRNA synthetase (class I) (COG1384; EC 6.1.1.6): NYE86_RS32340 (WP_259442050.1, 574 aa)
  tRNA(Lys) + L-lysine + ATP = L-lysyl-tRNA(Lys) + AMP + diphosphate
- MetG, Methionyl-tRNA synthetase (COG0143; EC 6.1.1.10): NYE86_RS00620 (WP_259436967.1, 575 aa), NYE86_RS32815 (WP_259442122.1, 511 aa)
  tRNA(Met) + L-methionine + ATP = L-methionyl-tRNA(Met) + AMP + diphosphate
- PheS, Phenylalanyl-tRNA synthetase alpha subunit (COG0016; EC 6.1.1.20): NYE86_RS11795 (WP_205045671.1, 373 aa)
  tRNA(Phe) + L-phenylalanine + ATP = L-phenylalanyl-tRNA(Phe) + AMP + diphosphate + H(+)
- PheT, Phenylalanyl-tRNA synthetase beta subunit (COG0072; EC 6.1.1.20): NYE86_RS11800 (WP_259438742.1, 827 aa)
  tRNA(Phe) + L-phenylalanine + ATP = L-phenylalanyl-tRNA(Phe) + AMP + diphosphate + H(+)
- ProS, Prolyl-tRNA synthetase (COG0442; EC 6.1.1.15): NYE86_RS26865 (WP_259441223.1, 470 aa)
  tRNA(Pro) + L-proline + ATP = L-prolyl-tRNA(Pro) + AMP + diphosphate
- SerS, Seryl-tRNA synthetase (COG0172; EC 6.1.1.11): NYE86_RS07850 (WP_259438114.1, 853 aa), NYE86_RS35670 (WP_259442583.1, 435 aa)
  (1) tRNA(Ser) + L-serine + ATP = L-seryl-tRNA(Ser) + AMP + diphosphate + H(+). (2) tRNA(Sec) + L-serine + ATP = L-seryl-tRNA(Sec) + AMP + diphosphate + H(+)
- TrpS, Tryptophanyl-tRNA synthetase (COG0180; EC 6.1.1.2): NYE86_RS30825 (WP_259441834.1, 337 aa), NYE86_RS32470 (WP_259442067.1, 336 aa)
  tRNA(Trp) + L-tryptophan + ATP = L-tryptophyl-tRNA(Trp) + AMP + diphosphate + H(+)
- TyrS, Tyrosyl-tRNA synthetase (COG0162; EC 6.1.1.1): NYE86_RS10565 (WP_259438553.1, 419 aa)
  tRNA(Tyr) + L-tyrosine + ATP = L-tyrosyl-tRNA(Tyr) + AMP + diphosphate + H(+)
- ThrS, Threonyl-tRNA synthetase (COG0441; EC 6.1.1.3): NYE86_RS12165 (WP_259438800.1, 660 aa), NYE86_RS17830 (WP_259439719.1, 407 aa)
  tRNA(Thr) + L-threonine + ATP = L-threonyl-tRNA(Thr) + AMP + diphosphate + H(+)
- ValS, Valyl-tRNA synthetase (COG0525; EC 6.1.1.9): NYE86_RS06655 (WP_259437929.1, 875 aa)
  tRNA(Val) + L-valine + ATP = L-valyl-tRNA(Val) + AMP + diphosphate
Not found in this genome: AsnS (COG0017), GlyS (COG0751), GlyQ (COG0752), LysU (COG1190), SepRS (COG2024)
